# Nitrogen metabolism - Spiroplasma apis
KEGG pathway sapi00910
Organism: Spiroplasma apis (Prokaryotes > Bacteria > Mycoplasmatota > Spiroplasma)
Projected from a reference pathway through KEGG orthologs, so not all of it need apply to this organism.
Class: Metabolism > Energy metabolism

[Reactions]
- Carbamoyl phosphate => Carbamate. ATP + Carbamate <=> ADP + Carbamoyl phosphate (R01395, EC 2.7.2.2). Catalysed by carbamate kinase: arcC (SAPIS_v1c02290).
- Ammonia => L-Glutamine. ATP + L-Glutamate + Ammonia <=> ADP + Orthophosphate + L-Glutamine (R00253, EC 6.3.1.2). Catalysed by glutamine synthetase: glnA (SAPIS_v1c06780).
